Organism: Capsicum annuum
Source: MapMan bin assignment (PLAZA 5.0)

Genes assigned to this bin (1):
- CAN.G855.24

MapMan bin: RNA biosynthesis > RNA polymerase III-dependent transcription > TFIIIe transcription factor complex > component RPC31
Identifier: 15.4.5.3
Parent bin: RNA biosynthesis > RNA polymerase III-dependent transcription > TFIIIe transcription factor complex
